RNA processing > organelle machinery > RNA modification > C-to-U RNA editing > PPR-type RNA editing factor activities > RNA editing factor (DYW7)
Punica granatum, MapMan bin assignment (PLAZA 5.0)

Identifier: 16.11.3.3.4.32
Parent bin: RNA processing > organelle machinery > RNA modification > C-to-U RNA editing > PPR-type RNA editing factor activities

Genes assigned to this bin (1):
- PGR031G1898
